# Toll and Imd signaling pathway - Apis dorsata (giant honeybee)
KEGG pathway adr04624
Organism: Apis dorsata (giant honeybee) (Eukaryotes > Animals > Insects > Hymenoptera)
Genes are placed on KEGG's reference pathway by orthology. The organism may not use every step.
Only part of this genome's gene assignments is listed here.
Class: Organismal Systems > Immune system

Insects, such as Drosophila, have evolved complex mechanisms to combat microbial infection. TOLL and IMD pathways are responsible for the immune response that functions through the production of antimicrobial peptides (AMPs). The TOLL pathway mainly detects fungi, Gram-positive bacteria and virulence factors (proteases et al.). Activation of the TOLL pathway results in degradation of Cactus and localization of Dorsal and Dif to the nucleus. On the other hand, the IMD pathway responses to Gram-negative bacteria and leads to the activation of Relish. Dorsal, Dif and Relish induce the transcriptional up-regulation of AMPs in the nucleus.

[Interactions and regulation (reference wiring, genes placed by orthology)]
  102680639 [GNBP3] activates 102676459 [MODSP].
  102675591 [GNBP1] activates 102676459 [MODSP].
  102672304 [SPZ] activates Toll-7.
  Toll-7 activates Myd88.
  tub binds Myd88 and pll.
  Duox activates Hydrogen peroxide.
  Mekk1 activates lic by phosphorylation.
  lic activates 102679932 [P38] by phosphorylation.
  102679932 [P38] activates Atf-2 by phosphorylation.
  eff binds Uev1A and Diap2.
  Uev1A binds 102673784 [UBE2N].
  Diap2 binds 102673784 [UBE2N].
  Diap2 binds Imd and Dredd (ubiquitination).
  Dredd activates Imd.
  Dredd binds Fadd.
  Imd activates 102676751 [MAP3K7].
  102676751 [MAP3K7] activates 102675503 [MAP2K7] by phosphorylation.
  102676751 [MAP3K7] binds Tab2.
  102675503 [MAP2K7] activates bsk by phosphorylation.
  Fadd binds Imd.
  116185330 [PIRK] inhibits 102672072 [PGRP-LC] and Imd.
  102672072 [PGRP-LC] activates Imd.
  IKKbeta activates Rel by phosphorylation.
  casp inhibits Rel.
  Rel activates 116185330 [PIRK].

[Genes]
  Fadd (116186596): FAS-associated death domain protein [K02373]
  Rel (102675208): nuclear factor NF-kappa-B p105 subunit [K02580]
  slmb (102680987): F-box and WD-40 domain protein 1/11 [K03362]
  Dredd (102672168): caspase 8 [K04398; EC 3.4.22.61]
  Tab2 (102680270): TAK1-binding protein 2 [K04404]
  102676751: mitogen-activated protein kinase kinase kinase 7-like isoform X1 [K04427; EC 2.7.11.25]
  Mekk1 (102680179): mitogen-activated protein kinase kinase kinase 4 [K04428; EC 2.7.11.25]
  102675503: dual specificity mitogen-activated protein kinase kinase hemipterous-like [K04431; EC 2.7.12.2]
  lic (102681317): dual specificity mitogen-activated protein kinase kinase 6 [K04432; EC 2.7.12.2]
  bsk (102673534): stress-activated protein kinase JNK isoform X1 [K04440; EC 2.7.11.24]
  102679932: mitogen-activated protein kinase p38b-like [K04441; EC 2.7.11.24]
  Jra (102671896): transcription factor AP-1 [K04448]
  Atf-2 (102677491): cyclic AMP-dependent transcription factor ATF-2 [K04450]
  Myd88 (102671972): myeloid differentiation primary response protein MyD88 [K04729]
  pll (102678534): serine\/threonine-protein kinase pelle isoform X1 [K04730; EC 2.7.11.1]
  tub (102679430): protein Tube [K04733; EC 2.7.11.1]
  eff (102671611): ubiquitin-conjugating enzyme E2-17 kDa [K06689; EC 2.3.2.23]
  IKKbeta (102676057): inhibitor of nuclear factor kappa-B kinase subunit beta-like isoform X1 [K07209; EC 2.7.11.10]
  102671181: ankyrin-2-like [K09255]
  102681644: ankyrin-3-like isoform X1 [K09255]
  102673784: ubiquitin-conjugating enzyme E2 N [K10580; EC 2.3.2.23]
  Uev1A (102677124): ubiquitin-conjugating enzyme E2 variant [K10704]
  Duox (102679095): dual oxidase [K13411; EC 1.6.3.1, 1.11.1.-]
  Diap2 (102673264): baculoviral IAP repeat-containing protein 2/3 [K16060]
  Toll-7 (102674341): toll-like receptor 7 [K18809]
  102676459: modular serine protease [K20674; EC 3.4.21.-]
  102671750: serine protease immune response integrator [K20675]
  102680639: gram-negative bacteria-binding protein 3 [K20692]
  102672304: uncharacterized protein LOC102672304 [K20694]
  102675591: gram-negative bacteria-binding protein 1 [K20697]
  Imd (102672124): immune deficiency [K20699]
  116185330: poor Imd response upon knock-in [K20701]
  casp (102679302): FAS-associated factor 1 [K20703]
  102672072: peptidoglycan recognition protein LC [K24075]
